A KEGG organism pathway
Organism: Actinobacillus succinogenes (Prokaryotes > Bacteria > other Gammaproteobacteria > Actinobacillus)
Projected from a reference pathway through KEGG orthologs, so not all of it need apply to this organism.

Reactions:
  Cyclohexane-1-carboxylate => trans-4-Hydroxycyclohexanecarboxylate. Cyclohexane-1-carboxylate + 2 Reduced ferredoxin + Oxygen + 2 H+ <=> trans-4-Hydroxycyclohexanecarboxylate + 2 Oxidized ferredoxin + H2O (R13327, EC 1.14.15.40). Catalysed by ferredoxin, 2Fe-2S: Asuc_0869.
  2-Hydroxymuconate <=> gamma-Oxalocrotonate (R03966, EC 5.3.2.6). Catalysed by 4-oxalocrotonate tautomerase: Asuc_0134.
  2-Carboxy-2,5-dihydro-5-oxofuran-2-acetate <=> 2-Oxo-2,3-dihydrofuran-5-acetate. 2-Carboxy-2,5-dihydro-5-oxofuran-2-acetate <=> 2-Oxo-2,3-dihydrofuran-5-acetate + CO2 (R03470, EC 4.1.1.44). Catalysed by 4-carboxymuconolactone decarboxylase: Asuc_2073, Asuc_1289, Asuc_1308.
  Glutaconyl-1-CoA => Crotonoyl-CoA. Glutaconyl-1-CoA <=> Crotonoyl-CoA + CO2 (R03028, EC 1.3.8.6, 7.2.4.5). Catalysed by carboxybiotin decarboxylase: Asuc_0301.

Name of this pathway: Benzoate degradation - Actinobacillus succinogenes
KEGG pathway asu00362
Class: Metabolism > Xenobiotics biodegradation and metabolism
